# Cenpb
Organism: Rattus norvegicus (translated from human by orthology)
Identifier: A0A0G2KAW9

Regulation collected from pathway and interaction resources:
Foxm1 activates Cenpb [SPIKE, Wang; PMID 16314512, 17018632]
Transcription factors without a cited paper, each regulates transcription of Cenpb: Foxm1 [TFe, DoRothEA confidence A]
Binding partners, no direction known: A6KEA9 [HPRD, SPIKE; PMID 12217960, 16713569]; Cenpb [HINT, HPRD; PMID 14522975]; Csnk2b [HINT, IntAct; PMID 35271311, 21900206]; Hand2 [HPRD, SPIKE; PMID 11812799, 16713569]; Parp1 [HPRD, SPIKE; PMID 12011073, 16713569]